inosine-5'-phosphate biosynthesis II

Organism: Listeria monocytogenes 10403S
Source: 10403s_RastCyc 1.0.2.1
This pathway was predicted computationally in this organism.

Identifier: PWY-6124
Synonyms: IMP biosynthesis II
Pathway class: Inosine-5'-phosphate Biosynthesis
Part of: purine nucleotides de novo biosynthesis II
Linked pathways: IMP -> guanosine nucleotides de novo biosynthesis -> adenosine nucleotides de novo biosynthesis; 5-amino-1-(5-phospho-D-ribosyl)imidazole -> 5-Aminoimidazole Ribonucleotide Biosynthesis
Evidence: computational

Steps:
1. 5-amino-1-(5-phospho-D-ribosyl)imidazole + CO2 => 2 H+ + 5-amino-1-(5-phospho-D-ribosyl)imidazole-4-carboxylate (EC 4.1.1.21; AIRCARBOXY-RXN)
   enzyme: Phosphoribosylaminoimidazole carboxylase ATPase subunit (EC 4.1.1.21), encoded by LMRG_02497
   enzyme: FIG000227: Phosphoribosylaminoimidazole carboxylase catalytic subunit (EC 4.1.1.21), encoded by LMRG_02496
2. ATP + 5-amino-1-(5-phospho-D-ribosyl)imidazole-4-carboxylate + L-aspartate => H+ + ADP + phosphate + 5'-phosphoribosyl-4-(N-succinocarboxamide)-5-aminoimidazole (EC 6.3.2.6; SAICARSYN-RXN)
   enzyme: Phosphoribosylaminoimidazole-succinocarboxamide synthase (EC 6.3.2.6), encoded by LMRG_02499
3. 5'-phosphoribosyl-4-(N-succinocarboxamide)-5-aminoimidazole => fumarate + aminoimidazole carboxamide ribonucleotide (EC 4.3.2.2; AICARSYN-RXN)
   enzyme: Adenylosuccinate lyase (EC 4.3.2.2), encoded by LMRG_02498
4. 10-formyl-tetrahydrofolate + aminoimidazole carboxamide ribonucleotide => tetrahydrofolate + phosphoribosyl-formamido-carboxamide (EC 2.1.2.3; AICARTRANSFORM-RXN)
   enzyme: IMP cyclohydrolase (EC 3.5.4.10) / Phosphoribosylaminoimidazolecarboxamide formyltransferase (EC 2.1.2.3), encoded by LMRG_02506
5. phosphoribosyl-formamido-carboxamide => IMP + H2O (EC 3.5.4.10; IMPCYCLOHYDROLASE-RXN)
   enzyme: IMP cyclohydrolase (EC 3.5.4.10) / Phosphoribosylaminoimidazolecarboxamide formyltransferase (EC 2.1.2.3), encoded by LMRG_02506

Genes (5): LMRG_02497, LMRG_02496, LMRG_02499, LMRG_02498, LMRG_02506
